Dopaminergic neurogenesis
Gallus gallus pathway, WikiPathways WP2855
This pathway was inferred from Homo sapiens pathway WP2855.gpml (WP2855_r141367) with a 83.0% conversion rate.
Classified as: dopamine signaling pathway

Converted to human from mouse: WP:WP1498.

Proteins on this pathway have targeted assays available via the CPTAC Assay Portal.

How the pathway is wired:
- OTX2 leads to WNT1
- OTX2 leads to SHH
- OTX2 leads to FGF8
- OTX2 inhibits NKX2-2
- WNT1 leads to EN1
- WNT1 leads to LMX1B
- WNT1 leads to PITX3
- WNT1 inhibits SHH
- EN1 leads to TH
- LMX1B leads to WNT1
- PITX3 leads to TH
- SHH leads to GBX2
- SHH leads to GLI1
- SHH leads to GLI2
- SHH leads to LMX1A
- SHH leads to MSX1
- SHH leads to FOXA2
- SHH leads to STAT3 (dashed line)
- SHH inhibits NKX2-2
- GBX2 leads to SHH
- GBX2 leads to FGF8
- FGF8 leads to WNT1
- FGF8 leads to STAT3 (dashed line)
- STAT3 leads to MSX1
- STAT3 leads to FOXA2 (dashed line)
- STAT3 leads to SOX2
- MSX1 leads to NEUROG2
- MSX1 inhibits NKX6-1
- NEUROG2 leads to LMX1B
- LMX1B leads to EN1
- LMX1B leads to PITX3
- FOXA2 leads to EN1
- FOXA2 leads to LMX1A
- FOXA2 leads to NR4A2
- FOXA2 leads to SHH
- FOXA2 leads to ASCL1
- FOXA2 leads to NEUROD1
- FOXA2 inhibits NKX2-2
- LMX1A leads to MSX1
- LMX1A leads to NEUROG2
- NR4A2 leads to CDKN1C
- CDKN1C inhibits ASCL1
- GLI1 leads to FOXA2
- EN2 leads to TH
- TGFB1 leads to SHH
- EN1 leads to WNT1
- OTX2 leads to ASCL1
- WNT1 leads to FGF8

Also drawn, without a connecting line: ALDH1A1; DDC; SLC6A3; SLC18A2; EN2; RET; Retinoic acid

Members (29): NEUROD1, OTX2, CDKN1C, EN2, LMX1B, WNT1, GLI2, NEUROG2, MSX1, DDC, STAT3, ALDH1A1, EN1, NKX2-2, NR4A2, TH, ASCL1, RET, PITX3, SLC18A2, FGF8, NKX6-1, GBX2, FOXA2, LMX1A, GLI1, SHH, SOX2, TGFB1

Compounds: Retinoic acid (HMDB0001852)

Diagram labels: Regionalization; Specification; Differentiation; Maturation